A KEGG organism pathway
Organism: Psychrobacter cibarius (Prokaryotes > Bacteria > other Gammaproteobacteria > Psychrobacter)
Derived from the reference map by orthology, which does not show that the pathway is active here.

## Reaction sequence 1 (genes listed for only part of it)
1) Chorismate <=> 4-Hydroxybenzoate. 4-Hydroxybenzoate + Pyruvate <=> Chorismate (R01302, EC 4.1.3.40). Catalysed by chorismate lyase: Q6344_01880.
2) 4-Hydroxybenzoate + all-trans-Polyprenyl diphosphate => 4-Hydroxy-3-polyprenylbenzoate. all-trans-Polyprenyl diphosphate + 4-Hydroxybenzoate <=> 4-Hydroxy-3-polyprenylbenzoate + Diphosphate (R05000, EC 2.5.1.39). Catalysed by 4-hydroxybenzoate polyprenyltransferase: ubiA (Q6344_11740).
3) 4-Hydroxy-3-polyprenylbenzoate => 2-Polyprenylphenol. Reaction R04985. No gene is listed for this step.
4) 2-Polyprenylphenol => 2-Polyprenyl-6-hydroxyphenol. 2-Polyprenylphenol + NADPH + H+ + Oxygen <=> 2-Polyprenyl-6-hydroxyphenol + NADP+ + H2O (R08768, EC 1.14.13.240). Catalysed by 2-polyprenylphenol 6-hydroxylase: Q6344_03595.
5) 2-Polyprenyl-6-hydroxyphenol => 2-Polyprenyl-6-methoxyphenol. 2-Polyprenyl-6-hydroxyphenol + S-Adenosyl-L-methionine <=> 2-Polyprenyl-6-methoxyphenol + S-Adenosyl-L-homocysteine (R08769, EC 2.1.1.222). Catalysed by 2-polyprenyl-6-hydroxyphenyl methylase / 3-demethylubiquinone-9 3-methyltransferase: ubiG (Q6344_00785).
6) 2-Polyprenyl-6-methoxyphenol => 2-Methoxy-6-all-trans-polyprenyl-1,4-benzoquinol. 2-Polyprenyl-6-methoxyphenol + Oxygen <=> 2-Methoxy-6-all-trans-polyprenyl-1,4-benzoquinol + H2O (R12658, EC 1.14.13.-). Catalysed by 2-octaprenyl-6-methoxyphenol hydroxylase: Q6344_03590.
7) 2-Methoxy-6-all-trans-polyprenyl-1,4-benzoquinol => 5-Methoxy-2-methyl-3-(all-trans-polyprenyl)benzene-1,4-diol. S-Adenosyl-L-methionine + 2-Methoxy-6-all-trans-polyprenyl-1,4-benzoquinol <=> S-Adenosyl-L-homocysteine + 5-Methoxy-2-methyl-3-(all-trans-polyprenyl)benzene-1,4-diol (R09737, EC 2.1.1.201). Catalysed by demethylmenaquinone methyltransferase / 2-methoxy-6-polyprenyl-1,4-benzoquinol methylase: ubiE (Q6344_09945).
8) 5-Methoxy-2-methyl-3-(all-trans-polyprenyl)benzene-1,4-diol => 3-Demethylubiquinol. 5-Methoxy-2-methyl-3-(all-trans-polyprenyl)benzene-1,4-diol + Reduced acceptor + Oxygen <=> 3-Demethylubiquinol + Acceptor + H2O (R12067, EC 1.14.99.60). Catalysed by 3-demethoxyubiquinol 3-hydroxylase: coq7 (Q6344_04155).
9) 3-Demethylubiquinol => Ubiquinol. S-Adenosyl-L-methionine + 3-Demethylubiquinol <=> S-Adenosyl-L-homocysteine + Ubiquinol (R12657, EC 2.1.1.64). Catalysed by 2-polyprenyl-6-hydroxyphenyl methylase / 3-demethylubiquinone-9 3-methyltransferase: ubiG.

## Further reactions
- Demethylmenaquinol => Menaquinol. Demethylmenaquinol + S-Adenosyl-L-methionine <=> Menaquinol + S-Adenosyl-L-homocysteine (R09736, EC 2.1.1.163). Catalysed by demethylmenaquinone methyltransferase / 2-methoxy-6-polyprenyl-1,4-benzoquinol methylase: ubiE.
- Phylloquinone => Phylloquinol. Phylloquinone + NADH + H+ <=> Phylloquinol + NAD+ (R03816, EC 1.6.5.2). Catalysed by NAD(P)H dehydrogenase (quinone): wrbA (Q6344_03265), Q6344_05870.
- Links 2-Polyprenyl-3-methyl-6-methoxy-1,4-benzoquinone and 2-Polyprenyl-3-methyl-5-hydroxy-6-methoxy-1,4-benzoquinone. 2-Polyprenyl-3-methyl-6-methoxy-1,4-benzoquinone + Reduced acceptor + Oxygen <=> 2-Polyprenyl-3-methyl-5-hydroxy-6-methoxy-1,4-benzoquinone + Acceptor + H2O (R08775, EC 1.14.13.-). Catalysed by 3-demethoxyubiquinol 3-hydroxylase: coq7.
- Menaquinone => Menaquinol. Menaquinone + H+ + NADH <=> Menaquinol + NAD+ (R02964, EC 1.6.5.2). Catalysed by NAD(P)H dehydrogenase (quinone): wrbA, Q6344_05870.
- 3-(4-Hydroxyphenyl)pyruvate => Homogentisate. 3-(4-Hydroxyphenyl)pyruvate + Oxygen <=> Homogentisate + CO2 (R02521, EC 1.13.11.27). Catalysed by 4-hydroxyphenylpyruvate dioxygenase: hppD (Q6344_06425).
- 2-Polyprenyl-6-methoxyphenol + Oxygen <=> 2-Polyprenyl-6-methoxy-1,4-benzoquinone + H2O (R08773, EC 1.14.13.-). Catalysed by 2-octaprenyl-6-methoxyphenol hydroxylase: Q6344_03590.
- 2-Polyprenyl-6-methoxy-1,4-benzoquinone + S-Adenosyl-L-methionine <=> 2-Polyprenyl-3-methyl-6-methoxy-1,4-benzoquinone + S-Adenosyl-L-homocysteine (R08774). Catalysed by demethylmenaquinone methyltransferase / 2-methoxy-6-polyprenyl-1,4-benzoquinol methylase: ubiE.

This pathway is Ubiquinone and other terpenoid-quinone biosynthesis - Psychrobacter cibarius.
KEGG pathway pcia00130
Class: Metabolism > Metabolism of cofactors and vitamins
